L-proline biosynthesis in Liquorilactobacillus mali KCTC 3596 = DSM 20444

Class: Amino-acid biosynthesis. Proteins placed by automatic annotation (unreviewed entries).

Sub-pathway: L-glutamate 5-semialdehyde from L-glutamate
Step 1 of 2: glutamate 5-kinase (EC 2.7.2.11). Genes: proB (FD00_GL000510, J0UPL7)
  L-glutamate + ATP = L-glutamyl 5-phosphate + ADP [RHEA:14877]
Step 2 of 2: glutamate-5-semialdehyde dehydrogenase (EC 1.2.1.41). Genes: proA (FD00_GL000511, J0L3B5)
  L-glutamate 5-semialdehyde + phosphate + NADP(+) = L-glutamyl 5-phosphate + NADPH + H(+) [RHEA:19541]

Sub-pathway: L-proline from L-glutamate 5-semialdehyde
Step 1 of 1: pyrroline-5-carboxylate reductase (EC 1.5.1.2). Genes: proC (FD00_GL001780, J0UUB2)
  L-proline + NADP(+) = (S)-1-pyrroline-5-carboxylate + NADPH + 2 H(+) [RHEA:14109]
  L-proline + NAD(+) = (S)-1-pyrroline-5-carboxylate + NADH + 2 H(+) [RHEA:14105]
